# Carbohydrate metabolism > gluconeogenesis

Organism: Aquilegia oxysepala
Source: MapMan bin assignment (PLAZA 5.0)

Carbohydrate metabolism > gluconeogenesis > pyruvate orthophosphate dikinase activity (2):
Aqoxy2G03183, Aqoxy4G01996

Carbohydrate metabolism > gluconeogenesis > cytosolic fructose-1,6-bisphosphatase (1):
Aqoxy5G02105

Identifier: 3.10
Parent bin: Carbohydrate metabolism
Child terms with annotated genes: Carbohydrate metabolism > gluconeogenesis > pyruvate orthophosphate dikinase activity (2); Carbohydrate metabolism > gluconeogenesis > cytosolic fructose-1,6-bisphosphatase (1)
